Menaquinone biosynthesis in Bifidobacterium primatium

Class: Quinol/quinone metabolism. Proteins placed by automatic annotation (unreviewed entries).

Sub-pathway: menaquinol from 1,4-dihydroxy-2-naphthoate
Step 1 of 2: 1,4-dihydroxy-2-naphthoate polyprenyltransferase (EC 2.5.1.74). Genes: menA (CS006_01645, A0A2M9HAQ7)
  an all-trans-polyprenyl diphosphate + 1,4-dihydroxy-2-naphthoate + H(+) = a 2-demethylmenaquinol + CO2 + diphosphate [RHEA:26478]
Step 2 of 2: demethylmenaquinone methyltransferase (EC 2.1.1.163). Genes: menG (CS006_08215, A0A2M9H6Y3)
  a 2-demethylmenaquinol + S-adenosyl-L-methionine = a menaquinol + S-adenosyl-L-homocysteine + H(+) [RHEA:42640]
